A KEGG organism pathway
Organism: Caldisphaera lagunensis (Prokaryotes > Archaea > Thermoproteota > Caldisphaera)
Projected from a reference pathway through KEGG orthologs, so not all of it need apply to this organism.

## Genes
- Calag_0036: ribonuclease H, mammalian HI/archaeal HII subfamily [K03470; EC 3.1.26.4]
- Calag_0208: DNA polymerase sliding clamp subunit [K04802]
- Calag_0394: proliferating cell nuclear antigen PCNA [K04802]
- Calag_0395: eukaryotic-type DNA primase, catalytic (small) subunit [K02683; EC 2.7.7.102]
- Calag_0489: DNA primase, large subunit [K18882]
- Calag_0647: DNA polymerase III, gamma/tau subunit [K04801]
- Calag_0648: AAA ATPase [K04800]
- Calag_0664: putative ATPase involved in replication control, Cdc46/Mcm family [K10726; EC 5.6.2.3]
- Calag_0752: DNA polymerase pol2 [K02319; EC 2.7.7.7]
- Calag_0753: DNA primase [K02316; EC 2.7.7.101]
- Calag_1093: DNA polymerase elongation subunit (family B) [K02319; EC 2.7.7.7]
- Calag_1108: DNA polymerase elongation subunit (family B) [K02319; EC 2.7.7.7]
- Calag_1393: DNA polymerase sliding clamp subunit [K04802]
- Calag_1412: flap structure-specific endonuclease [K04799; EC 3.1.-.-]
- Calag_1450: ATP-dependent DNA ligase [K10747; EC 6.5.1.1, 6.5.1.6, 6.5.1.7]

The pathway described above: DNA replication - Caldisphaera lagunensis
KEGG pathway clg03030
Class: Genetic Information Processing > Replication and repair

A complex network of interacting proteins and enzymes is required for DNA replication. Generally, DNA replication follows a multistep enzymatic pathway. At the DNA replication fork, a DNA helicase (DnaB or MCM complex) precedes the DNA synthetic machinery and unwinds the duplex parental DNA in cooperation with the SSB or RPA. On the leading strand, replication occurs continuously in a 5 to 3 direction, whereas on the lagging strand, DNA replication occurs discontinuously by synthesis and joining of short Okazaki fragments. In prokaryotes, the leading strand replication apparatus consists of a DNA polymerase (pol III core), a sliding clamp (beta), and a clamp loader (gamma delta complex). The DNA primase (DnaG) is needed to form RNA primers. Normally, during replication of the lagging-strand DNA template, an RNA primer is removed either by an RNase H or by the 5 to 3 exonuclease activity of DNA pol I, and the DNA ligase joins the Okazaki fragments. In eukaryotes, three DNA polymerases (alpha, delta, and epsilon) have been identified. DNA primase forms a permanent complex with DNA polymerase alpha. PCNA and RFC function as a clamp and a clamp loader. FEN 1 and RNase H1 remove the RNA from the Okazaki fragments and DNA ligase I joins the DNA.
